Organism: Saccharum spontaneum
Source: MapMan bin assignment (PLAZA 5.0)

Arginine decarboxylase (3):
Sspon.08G0016340-2B, Sspon.08G0016340-3D, Sspon.08G0016340-1A

Agmatine iminohydrolase (4):
Sspon.05G0009580-1A Sspon.05G0009580-2B Sspon.05G0009580-3C Sspon.05G0009580-4D

N-carbamoylputrescine amidohydrolase (3):
Sspon.04G0010820-3D, Sspon.04G0010820-2C, Sspon.04G0010820-1A

MapMan bin: Polyamine metabolism > putrescine biosynthesis > plastidial/nuclear pathway
Identifier: 8.1.1
Parent bin: Polyamine metabolism > putrescine biosynthesis
Child terms with annotated genes: Polyamine metabolism > putrescine biosynthesis > plastidial/nuclear pathway > arginine decarboxylase (3); Polyamine metabolism > putrescine biosynthesis > plastidial/nuclear pathway > agmatine iminohydrolase (4); Polyamine metabolism > putrescine biosynthesis > plastidial/nuclear pathway > N-carbamoylputrescine amidohydrolase (3)
